Tecpr1
Organism: Mus musculus (translated from human by orthology)
Evidence: text mining, prediction, high-throughput screens or automatic expansion of pathway diagrams; not curated as such by hand
Identifier: Q80VP0
Protein name: Tectonin beta-propeller repeat-containing protein 1

Text-mined or predicted regulation:
Transcription factors without a cited paper, each regulates transcription of Tecpr1: Cebpa, Ctcf, E2f4, Egr1, Esr1, Fos, Foxa1, Hnf4a, Stat1, Tfap2c [PAZAR, DoRothEA confidence D]; Ep300 [ENCODE-distal]; Ets1 [HOCOMOCO, PAZAR, DoRothEA confidence C]; Rara [ReMap, DoRothEA confidence D]; Snapc4 [ARACNe-GTEx, ReMap, DoRothEA confidence C]